Chromatin organisation > histone chaperone activities > histone chaperone (ASF1)
Punica granatum, MapMan bin assignment (PLAZA 5.0)

Identifier: 12.2.4
Parent bin: Chromatin organisation > histone chaperone activities

Genes assigned to this bin (2):
- PGR042G1611
- PGR004G2100
